Dimethylallyl diphosphate biosynthesis in Clostridium fallax

Class: Isoprenoid biosynthesis. Proteins placed by automatic annotation (unreviewed entries).

Sub-pathway: dimethylallyl diphosphate from (2E)-4-hydroxy-3-methylbutenyl diphosphate
Step 1 of 1: 4-hydroxy-3-methylbut-2-enyl diphosphate reductase (EC 1.17.7.4). Genes: ispH (SAMN05443638_11820, A0A1M4XGF0)
  dimethylallyl diphosphate + 2 oxidized [2Fe-2S]-[ferredoxin] + H2O = (2E)-4-hydroxy-3-methylbut-2-enyl diphosphate + 2 reduced [2Fe-2S]-[ferredoxin] + 2 H(+) [RHEA:24825]
  isopentenyl diphosphate + 2 oxidized [2Fe-2S]-[ferredoxin] + H2O = (2E)-4-hydroxy-3-methylbut-2-enyl diphosphate + 2 reduced [2Fe-2S]-[ferredoxin] + 2 H(+) [RHEA:24488]
